Organism: Streptococcus milleri. Proteins placed by automatic annotation (unreviewed entries).

Sub-pathway: D-ribose 5-phosphate from D-ribulose 5-phosphate (non-oxidative stage)
Step 1 of 1: ribose-5-phosphate isomerase (EC 5.3.1.6). Genes: rpiA (NCTC11063_01225, A0A380L5X9)
  aldehydo-D-ribose 5-phosphate = D-ribulose 5-phosphate [RHEA:14657]

Sub-pathway: D-ribulose 5-phosphate from D-glucose 6-phosphate (oxidative stage)
Step 1 of 3: glucose-6-phosphate dehydrogenase (NADP(+)) (EC 1.1.1.49); glucose-6-phosphate dehydrogenase [NAD(P)(+)] (EC 1.1.1.363). Genes: zwf (NCTC11063_01138, A0A380L4X5)
  D-glucose 6-phosphate + NADP(+) = 6-phospho-D-glucono-1,5-lactone + NADPH + H(+) [RHEA:15841]
Step 3 of 3: phosphogluconate dehydrogenase (NADP(+)-dependent, decarboxylating) (EC 1.1.1.44). Genes: cbpJ (NCTC11063_01426, A0A380L6Y6)
  6-phospho-D-gluconate + NADP(+) = D-ribulose 5-phosphate + CO2 + NADPH [RHEA:10116]

Pathway: pentose phosphate pathway (carbohydrate degradation) in Streptococcus milleri.
